# Pyrimidine metabolism - Clostridium pasteurianum DSM 525 = ATCC 6013
KEGG pathway cpae00240
Organism: Clostridium pasteurianum DSM 525 = ATCC 6013 (Prokaryotes > Bacteria > Clostridia > Clostridium)
Genes are placed on KEGG's reference pathway by orthology. The organism may not use every step.
Class: Metabolism > Nucleotide metabolism

## De novo pyrimidine biosynthesis, glutamine (+ PRPP) => UMP (module M00051, complete in this genome)
1) L-Glutamine => Carbamoyl phosphate. 2 ATP + L-Glutamine + HCO3- + H2O <=> 2 ADP + Orthophosphate + L-Glutamate + Carbamoyl phosphate (R00575, EC 6.3.5.5). Catalysed by carbamoyl-phosphate synthase large subunit: carB (CPAST_c26820); carbamoyl-phosphate synthase small subunit: carA (CPAST_c26830).
2) Carbamoyl phosphate => N-Carbamoyl-L-aspartate. Carbamoyl phosphate + L-Aspartate <=> Orthophosphate + N-Carbamoyl-L-aspartate (R01397, EC 2.1.3.2). Catalysed by aspartate carbamoyltransferase catalytic subunit: pyrB2 (CPAST_c26910); aspartate carbamoyltransferase regulatory subunit: pyrI (CPAST_c26900).
3) N-Carbamoyl-L-aspartate <=> (S)-Dihydroorotate. (S)-Dihydroorotate + H2O <=> N-Carbamoyl-L-aspartate (R01993, EC 3.5.2.3). Catalysed by dihydroorotase: pyrC (CPAST_c26890).
4) (S)-Dihydroorotate <=> Orotate. (S)-Dihydroorotate + NAD+ <=> Orotate + H+ + NADH (R01869, EC 1.3.1.14). Catalysed by dihydroorotate dehydrogenase electron transfer subunit: pyrK (CPAST_c26870); dihydroorotate dehydrogenase (NAD+) catalytic subunit: pyrD2 (CPAST_c26860).
5) Orotate + 5-Phospho-alpha-D-ribose 1-diphosphate <=> Orotidine 5'-phosphate. Orotidine 5'-phosphate + Diphosphate <=> Orotate + 5-Phospho-alpha-D-ribose 1-diphosphate (R01870, EC 2.4.2.10). Catalysed by orotate phosphoribosyltransferase: pyrE (CPAST_c26850).
6) Orotidine 5'-phosphate => UMP. Orotidine 5'-phosphate <=> UMP + CO2 (R00965, EC 4.1.1.23). Catalysed by orotidine-5'-phosphate decarboxylase: pyrF (CPAST_c26880).

## Pyrimidine ribonucleotide biosynthesis, UMP => UDP/UTP,CDP/CTP (module M00052, complete in this genome)
1) UMP <=> UDP. ATP + UMP <=> ADP + UDP (R00158, EC 2.7.4.22). Catalysed by uridylate kinase: pyrH (CPAST_c20490).
2) UDP <=> UTP. ATP + UDP <=> ADP + UTP (R00156, EC 2.7.4.6). Catalysed by nucleoside-diphosphate kinase: ndkA1 (CPAST_c15110).
3) UTP => CTP. ATP + UTP + Ammonia <=> ADP + Orthophosphate + CTP (R00571, EC 6.3.4.2). Catalysed by CTP synthase: pyrG (CPAST_c02570). Alternatively: ATP + UTP + L-Glutamine + H2O <=> ADP + Orthophosphate + CTP + L-Glutamate (R00573, EC 6.3.4.2). Catalysed by CTP synthase: pyrG.
4) CTP <=> CDP. ATP + CDP <=> ADP + CTP (R00570, EC 2.7.4.6). Catalysed by nucleoside-diphosphate kinase: ndkA1.

## Pyrimidine degradation, uracil => beta-alanine, thymine => 3-aminoisobutanoate (module M00046, partly present)
1) Uracil <=> 5,6-Dihydrouracil. 5,6-Dihydrouracil + NAD+ <=> Uracil + NADH + H+ (R00977, EC 1.3.1.1). Catalysed by dihydropyrimidine dehydrogenase (NAD+) subunit PreA: preA (CPAST_c11100).
2) 5,6-Dihydrouracil <=> 3-Ureidopropionate. 5,6-Dihydrouracil + H2O <=> 3-Ureidopropionate (R02269, EC 3.5.2.2). Catalysed by dihydropyrimidinase: hyuA (CPAST_c03280), CPAST_c11080.
3) 3-Ureidopropionate => beta-Alanine. 3-Ureidopropionate + H2O <=> beta-Alanine + CO2 + Ammonia (R00905, EC 3.5.1.6). Catalysed by beta-ureidopropionase / N-carbamoyl-L-amino-acid hydrolase: amaB (CPAST_c11060).
4) New starting compound: Thymine <=> (R)-5,6-Dihydrothymine. (R)-5,6-Dihydrothymine + NAD+ <=> Thymine + NADH + H+ (R11026, EC 1.3.1.1). Catalysed by dihydropyrimidine dehydrogenase (NAD+) subunit PreA: preA.
5) (R)-5,6-Dihydrothymine <=> (R)-3-Ureidoisobutyrate. (R)-5,6-Dihydrothymine + H2O <=> (R)-3-Ureidoisobutyrate (R03055, EC 3.5.2.2). Catalysed by dihydropyrimidinase: hyuA, CPAST_c11080.
6) (R)-3-Ureidoisobutyrate => (R)-3-Amino-2-methylpropanoate. (R)-3-Ureidoisobutyrate + H2O <=> (R)-3-Amino-2-methylpropanoate + CO2 + Ammonia (R04666, EC 3.5.1.6). Catalysed by beta-ureidopropionase / N-carbamoyl-L-amino-acid hydrolase: amaB.

## Deoxyribonucleotide biosynthesis, ADP/GDP/CDP/UDP => dATP/dGTP/dCTP/dUTP (module M00053, partly present)
1) ADP => dADP. dADP + Thioredoxin disulfide + H2O <=> Thioredoxin + ADP (R02017, EC 1.17.4.1). Catalysed by ribonucleoside-diphosphate reductase alpha chain: nrdJ (CPAST_c16060).
2) dADP => dATP. ATP + dADP <=> ADP + dATP (R01137, EC 2.7.4.6). Catalysed by nucleoside-diphosphate kinase: ndkA1.
3) New starting compound: GDP => dGDP. dGDP + Thioredoxin disulfide + H2O <=> GDP + Thioredoxin (R02019, EC 1.17.4.1). Catalysed by ribonucleoside-diphosphate reductase alpha chain: nrdJ.
4) dGDP => dGTP. ATP + dGDP <=> ADP + dGTP (R01857, EC 2.7.4.6). Catalysed by nucleoside-diphosphate kinase: ndkA1.
5) New starting compound: CDP => dCDP. dCDP + Thioredoxin disulfide + H2O <=> Thioredoxin + CDP (R02024, EC 1.17.4.1). Catalysed by ribonucleoside-diphosphate reductase alpha chain: nrdJ.
6) dCDP <=> dCTP. ATP + dCDP <=> ADP + dCTP (R02326, EC 2.7.4.6). Catalysed by nucleoside-diphosphate kinase: ndkA1.
7) New starting compound: UDP => dUDP. dUDP + Thioredoxin disulfide + H2O <=> Thioredoxin + UDP (R02018, EC 1.17.4.1). Catalysed by ribonucleoside-diphosphate reductase alpha chain: nrdJ.
8) dUDP <=> dUTP. ATP + dUDP <=> ADP + dUTP (R02331, EC 2.7.4.6). Catalysed by nucleoside-diphosphate kinase: ndkA1.

## Further reactions
- dUMP => dTMP. 5,10-Methylenetetrahydrofolate + dUMP + NADPH + H+ <=> Tetrahydrofolate + dTMP + NADP+ (R06613, EC 2.1.1.148). Catalysed by thymidylate synthase (FAD): thyX (CPAST_c36960).
- dTDP <=> dTTP. ATP + dTDP <=> ADP + dTTP (R02093, EC 2.7.4.6). Catalysed by nucleoside-diphosphate kinase: ndkA1.
- Uracil => UMP. UMP + Diphosphate <=> Uracil + 5-Phospho-alpha-D-ribose 1-diphosphate (R00966, EC 2.4.2.9). Catalysed by uracil phosphoribosyltransferase: upp (CPAST_c02720); pyrimidine operon attenuation protein / uracil phosphoribosyltransferase: pyrR (CPAST_c18710).
- UMP => Uridine. UMP + H2O <=> Uridine + Orthophosphate (R00963, EC 3.1.3.5). Catalysed by 5'/3'-nucleotidase: surE (CPAST_c32570).
- Uridine <=> Uracil. Uridine + Orthophosphate <=> Uracil + alpha-D-Ribose 1-phosphate (R01876, EC 2.4.2.2). Catalysed by pyrimidine-nucleoside phosphorylase: pdp (CPAST_c19300); purine/pyrimidine-nucleoside phosphorylase: CPAST_c29640.
- dUMP => Deoxyuridine. dUMP + H2O <=> Deoxyuridine + Orthophosphate (R02102, EC 3.1.3.5). Catalysed by 5'/3'-nucleotidase: surE.
- Deoxyuridine => dUMP. ATP + Deoxyuridine <=> ADP + dUMP (R02099, EC 2.7.1.21). Catalysed by thymidine kinase: tdk (CPAST_c02630).
- Deoxyuridine <=> Uracil. Deoxyuridine + Orthophosphate <=> Uracil + 2-Deoxy-D-ribose 1-phosphate (R02484, EC 2.4.2.2). Catalysed by pyrimidine-nucleoside phosphorylase: pdp.
- dTMP => Thymidine. dTMP + H2O <=> Thymidine + Orthophosphate (R01569, EC 3.1.3.5). Catalysed by 5'/3'-nucleotidase: surE.
- Thymidine => dTMP. ATP + Thymidine <=> ADP + dTMP (R01567, EC 2.7.1.21). Catalysed by thymidine kinase: tdk.
- Thymidine <=> Thymine + 2-Deoxy-D-ribose 1-phosphate. Thymidine + Orthophosphate <=> Thymine + 2-Deoxy-D-ribose 1-phosphate (R01570, EC 2.4.2.2). Catalysed by pyrimidine-nucleoside phosphorylase: pdp; purine/pyrimidine-nucleoside phosphorylase: CPAST_c29640.
- dTTP => dTMP. dTTP + H2O <=> dTMP + Diphosphate (R11323, EC 3.6.1.-). Catalysed by nucleoside triphosphate pyrophosphatase: CPAST_c23630.
- UTP => UMP. UTP + H2O <=> UMP + Diphosphate (R00662, EC 3.6.1.-). Catalysed by nucleoside triphosphate pyrophosphatase: CPAST_c23630.
- UTP => dUTP. UTP + Formate <=> dUTP + CO2 + H2O (R11635, EC 1.1.98.6). Catalysed by ribonucleoside-triphosphate reductase (formate): nrdD (CPAST_c01890).
- CTP => CMP. CTP + H2O <=> CMP + Diphosphate (R00515, EC 3.6.1.-). Catalysed by nucleoside triphosphate pyrophosphatase: CPAST_c23630.
- Cytosine <=> Cytidine. Cytidine + Orthophosphate <=> Cytosine + alpha-D-Ribose 1-phosphate (R02296, EC 2.4.2.2). Catalysed by pyrimidine-nucleoside phosphorylase: pdp; purine/pyrimidine-nucleoside phosphorylase: CPAST_c29640.
- CMP => Cytidine. CMP + H2O <=> Cytidine + Orthophosphate (R00511, EC 3.1.3.5). Catalysed by 5'/3'-nucleotidase: surE.
- CMP <=> CDP. ATP + CMP <=> ADP + CDP (R00512, EC 2.7.4.25). Catalysed by CMP/dCMP kinase: cmk (CPAST_c19460).
- dCMP => dUMP. dCMP + H2O <=> dUMP + Ammonia (R01663, EC 3.5.4.12). Catalysed by dCMP deaminase: CPAST_c35740.
- dCMP => Deoxycytidine. dCMP + H2O <=> Deoxycytidine + Orthophosphate (R01664, EC 3.1.3.5). Catalysed by 5'/3'-nucleotidase: surE.
- dCMP <=> dCDP. ATP + dCMP <=> ADP + dCDP (R01665, EC 2.7.4.25). Catalysed by CMP/dCMP kinase: cmk.
- 2'-Deoxy-5-hydroxymethylcytidine-5'-diphosphate => 2'-Deoxy-5-hydroxymethylcytidine-5'-triphosphate. 2'-Deoxy-5-hydroxymethylcytidine-5'-diphosphate + ATP <=> 2'-Deoxy-5-hydroxymethylcytidine-5'-triphosphate + ADP (R00139, EC 2.7.4.6). Catalysed by nucleoside-diphosphate kinase: ndkA1.
- Deoxycytidine => Deoxyuridine. Deoxycytidine + H2O <=> Deoxyuridine + Ammonia (R02485, EC 3.5.4.5). Catalysed by cytidine deaminase: CPAST_c09310, cdd (CPAST_c22980).
- dCTP => dUTP. dCTP + H2O <=> dUTP + Ammonia (R02325, EC 3.5.4.13). Catalysed by dCTP deaminase: dcd (CPAST_c04540).
- Cytidine => Uridine. Cytidine + H2O <=> Uridine + Ammonia (R01878, EC 3.5.4.5). Catalysed by cytidine deaminase: CPAST_c09310, cdd.
- CTP => dCTP. CTP + Formate <=> dCTP + CO2 + H2O (R11636, EC 1.1.98.6). Catalysed by ribonucleoside-triphosphate reductase (formate): nrdD.
- 2',3'-Cyclic UMP => 3'-UMP. 2',3'-Cyclic UMP + H2O <=> 3'-UMP (R03538, EC 3.1.4.16). Catalysed by 2',3'-cyclic-nucleotide 2'-phosphodiesterase / 3'-nucleotidase: CPAST_c39360.
- 3'-UMP => Uridine. 3'-UMP + H2O <=> Uridine + Orthophosphate (R01877, EC 3.1.3.6). Catalysed by 2',3'-cyclic-nucleotide 2'-phosphodiesterase / 3'-nucleotidase: CPAST_c39360; 5'/3'-nucleotidase: surE.
- 2',3'-Cyclic CMP => 3'-CMP. 2',3'-Cyclic CMP + H2O <=> 3'-CMP (R03929, EC 3.1.4.16). Catalysed by 2',3'-cyclic-nucleotide 2'-phosphodiesterase / 3'-nucleotidase: CPAST_c39360.
- 3'-CMP => Cytidine. 3'-CMP + H2O <=> Cytidine + Orthophosphate (R02370, EC 3.1.3.6). Catalysed by 2',3'-cyclic-nucleotide 2'-phosphodiesterase / 3'-nucleotidase: CPAST_c39360; 5'/3'-nucleotidase: surE.

## Modules complete in this genome
- De novo pyrimidine biosynthesis, glutamine (+ PRPP) => UMP (M00051)
- Pyrimidine ribonucleotide biosynthesis, UMP => UDP/UTP,CDP/CTP (M00052)
